# Protein biosynthesis > translation initiation > mRNA loading > RNA-cap-binding factor (4EHP)

Organism: Musa acuminata
Source: MapMan bin assignment (PLAZA 5.0)

Genes assigned to this bin (2):
- Ma04_g11090
- Ma03_g30810

Identifier: 17.4.2.6
Parent bin: Protein biosynthesis > translation initiation > mRNA loading
